L-methionine biosynthesis via de novo pathway in Winogradskyella psychrotolerans RS-3

Class: Amino-acid biosynthesis. Proteins placed by automatic annotation (unreviewed entries).

Sub-pathway: L-homocysteine from O-succinyl-L-homoserine
Step 1 of 1. Genes: metZ (ADIWIN_3930, S7VKL2)
  O-succinyl-L-homoserine + hydrogen sulfide = L-homocysteine + succinate [RHEA:27826]

Sub-pathway: L-homoserine from L-aspartate
Step 1 of 3: aspartate kinase (EC 2.7.2.4). Genes: ADIWIN_0986 (S7VVA2)
  L-aspartate + ATP = 4-phospho-L-aspartate + ADP [RHEA:23776]
Step 1 of 3: aspartate kinase (EC 2.7.2.4); homoserine dehydrogenase (EC 1.1.1.3). Genes: ADIWIN_0548 (S7VYC9)
  L-aspartate + ATP = 4-phospho-L-aspartate + ADP [RHEA:23776]
  L-homoserine + NAD(+) = L-aspartate 4-semialdehyde + NADH + H(+) [RHEA:15757]
  L-homoserine + NADP(+) = L-aspartate 4-semialdehyde + NADPH + H(+) [RHEA:15761]
Step 2 of 3: aspartate-semialdehyde dehydrogenase (EC 1.2.1.11). Genes: asd (ADIWIN_2612, S7VSU4)
  L-aspartate 4-semialdehyde + phosphate + NADP(+) = 4-phospho-L-aspartate + NADPH + H(+) [RHEA:24284]

Sub-pathway: L-methionine from L-homocysteine (MetH route)
Step 1 of 1: methionine synthase (EC 2.1.1.13). Genes: ADIWIN_3927 (S7WTJ4)
  (6S)-5-methyl-5,6,7,8-tetrahydrofolate + L-homocysteine = (6S)-5,6,7,8-tetrahydrofolate + L-methionine [RHEA:11172]
